A KEGG organism pathway
Organism: Linepithema humile (Argentine ant) (Eukaryotes > Animals > Insects > Hymenoptera)
Projected from a reference pathway through KEGG orthologs, so not all of it need apply to this organism.

Reaction sequence 1
(1) L-Ornithine <=> L-Glutamate 5-semialdehyde. L-Ornithine + 2-Oxoglutarate <=> L-Glutamate 5-semialdehyde + L-Glutamate (R00667, EC 2.6.1.13). Catalysed by ornithine--oxo-acid transaminase: 105672097, Oat (136999268).
(2) L-Glutamate 5-semialdehyde <=> (S)-1-Pyrroline-5-carboxylate. L-Glutamate 5-semialdehyde <=> (S)-1-Pyrroline-5-carboxylate + H2O (R03314). Non-enzymatic.
(3) (S)-1-Pyrroline-5-carboxylate <=> L-Proline. L-Proline + NAD+ <=> (S)-1-Pyrroline-5-carboxylate + NADH + H+ (R01248, EC 1.5.1.2). Catalysed by pyrroline-5-carboxylate reductase: P5cr-2 (105670349), P5cr (105671933). Alternatively: L-Proline + NADP+ <=> (S)-1-Pyrroline-5-carboxylate + NADPH + H+ (R01251, EC 1.5.1.2). Catalysed by pyrroline-5-carboxylate reductase: P5cr-2, P5cr.
(4) L-Proline => (S)-1-Pyrroline-5-carboxylate. L-Proline + Quinone <=> (S)-1-Pyrroline-5-carboxylate + Hydroquinone (R01253, EC 1.5.5.2). Catalysed by proline dehydrogenase: slgA (105678271).

Reaction sequence 2
(1) L-Glutamate => L-Glutamyl 5-phosphate. ATP + L-Glutamate <=> ADP + L-Glutamyl 5-phosphate (R00239, EC 2.7.2.11). Catalysed by delta-1-pyrroline-5-carboxylate synthetase: P5CS (105675170).
(2) L-Glutamyl 5-phosphate => L-Glutamate 5-semialdehyde. L-Glutamate 5-semialdehyde + Orthophosphate + NADP+ <=> L-Glutamyl 5-phosphate + NADPH + H+ (R03313, EC 1.2.1.41). Catalysed by delta-1-pyrroline-5-carboxylate synthetase: P5CS.
(3) L-Glutamate 5-semialdehyde <=> (S)-1-Pyrroline-5-carboxylate. L-Glutamate 5-semialdehyde <=> (S)-1-Pyrroline-5-carboxylate + H2O (R03314). Non-enzymatic.
(4) (S)-1-Pyrroline-5-carboxylate <=> L-Proline. Reaction R01251 (P5cr-2, P5cr), as in step 3 of reaction sequence 1.

Reaction sequence 3
(1) L-Arginine => L-Ornithine. L-Arginine + H2O <=> L-Ornithine + Urea (R00551, EC 3.5.3.1). Catalysed by arginase: arg (105671201).
(2) L-Ornithine => Putrescine. L-Ornithine <=> Putrescine + CO2 (R00670, EC 4.1.1.17). Catalysed by ornithine decarboxylase: 105669972, 105673605, 105676685, 105676686.

Reaction sequence 4 (genes listed for only part of it)
(1) L-Arginine => Agmatine. Reaction R00566. No gene is listed for this step.
(2) Agmatine => Putrescine. Reaction R01157. No gene is listed for this step.
(3) New starting compound: S-Adenosyl-L-methionine => S-Adenosylmethioninamine. S-Adenosyl-L-methionine + H+ <=> S-Adenosylmethioninamine + CO2 (R00178, EC 4.1.1.50). Catalysed by S-adenosylmethionine decarboxylase: SamDC (105676778).
(4) S-Adenosylmethioninamine + Putrescine => Spermidine. S-Adenosylmethioninamine + Putrescine <=> 5'-Methylthioadenosine + Spermidine (R01920, EC 2.5.1.16). Catalysed by spermidine synthase: SpdS (105671589).

Further reactions
- N4-Acetylaminobutanal => 4-Acetamidobutanoate. N4-Acetylaminobutanal + NAD+ + H2O <=> 4-Acetamidobutanoate + NADH + H+ (R05050, EC 1.2.1.3). Catalysed by aldehyde dehydrogenase (NAD+): Aldh (105671548), 105674482; aldehyde dehydrogenase family 7 member A1: Aldh7A1 (105668398).
- L-Glutamate 5-semialdehyde => L-Glutamate. L-Glutamate 5-semialdehyde + NADP+ + H2O <=> L-Glutamate + NADPH + H+ (R13148, EC 1.2.1.88). Catalysed by 1-pyrroline-5-carboxylate dehydrogenase: P5CDh1 (105678546).
- L-Arginine => L-Arginine phosphate. ATP + L-Arginine <=> ADP + L-Arginine phosphate (R00554, EC 2.7.3.3). Catalysed by arginine kinase: Argk1 (105667738).
- L-Arginine => N(omega)-Hydroxyarginine. L-Arginine + Oxygen + NADPH + H+ <=> N(omega)-Hydroxyarginine + NADP+ + H2O (R00558, EC 1.14.13.39). Catalysed by nitric-oxide synthase, brain: Nos (105675559).
- N(omega)-Hydroxyarginine => Nitric oxide. NADPH + 2 N(omega)-Hydroxyarginine + 2 Oxygen + H+ <=> NADP+ + 2 Nitric oxide + 2 L-Citrulline + 2 H2O (R00111, EC 1.14.13.39). Catalysed by nitric-oxide synthase, brain: Nos.
- 4-Aminobutanoate => Homocarnosine. Homocarnosine + H2O <=> 4-Aminobutanoate + L-Histidine (R01992, EC 3.4.13.18). Catalysed by cytosolic nonspecific dipeptidase: Cndp2 (105675762).
- 4-Aminobutyraldehyde => 4-Aminobutanoate. 4-Aminobutyraldehyde + NADP+ + H2O <=> 4-Aminobutanoate + NADPH + H+ (R01986, EC 1.2.1.3). Catalysed by aldehyde dehydrogenase (NAD+): Aldh, 105674482; aldehyde dehydrogenase family 7 member A1: Aldh7A1.
- 4-Aminobutyraldehyde => 4-Aminobutanoate. 4-Aminobutyraldehyde + NAD+ + H2O <=> 4-Aminobutanoate + NADH + H+ (R02549, EC 1.2.1.3). Catalysed by aldehyde dehydrogenase (NAD+): Aldh, 105674482; aldehyde dehydrogenase family 7 member A1: Aldh7A1.
- Putrescine => N-Acetylputrescine. Acetyl-CoA + Putrescine <=> CoA + N-Acetylputrescine (R01154, EC 2.3.1.57). Catalysed by diamine N-acetyltransferase: 105674080.
- S-Adenosylmethioninamine + Spermidine => Spermine. S-Adenosylmethioninamine + Spermidine <=> 5'-Methylthioadenosine + Spermine (R02869, EC 2.5.1.22). Catalysed by spermine synthase: Sms (105667455).
- Spermine => Spermidine. Spermine + Oxygen + H2O <=> Spermidine + 3-Aminopropanal + Hydrogen peroxide (R09076, EC 1.5.3.16). Catalysed by spermine oxidase: 105674493, 105675721, 105676632.
- L-Glutamate 5-semialdehyde => L-Glutamate. L-Glutamate 5-semialdehyde + NAD+ + H2O <=> L-Glutamate + NADH + H+ (R00245, EC 1.2.1.88). Catalysed by 1-pyrroline-5-carboxylate dehydrogenase: P5CDh1.
- (S)-1-Pyrroline-5-carboxylate => L-Glutamate. (S)-1-Pyrroline-5-carboxylate + NAD+ + 2 H2O <=> L-Glutamate + NADH + H+ (R00707, EC 1.2.1.88). Catalysed by 1-pyrroline-5-carboxylate dehydrogenase: P5CDh1.
- L-Proline => Hydroxyproline. L-Proline + 2-Oxoglutarate + Oxygen <=> Hydroxyproline + Succinate + CO2 (R01252, EC 1.14.11.2). Catalysed by prolyl 4-hydroxylase: PH4alphaEFB (105670346).
- L-1-Pyrroline-3-hydroxy-5-carboxylate => Hydroxyproline. Hydroxyproline + NAD+ <=> L-1-Pyrroline-3-hydroxy-5-carboxylate + NADH + H+ (R03291, EC 1.5.1.2). Catalysed by pyrroline-5-carboxylate reductase: P5cr-2, P5cr.
- L-1-Pyrroline-3-hydroxy-5-carboxylate => Hydroxyproline. Hydroxyproline + NADP+ <=> L-1-Pyrroline-3-hydroxy-5-carboxylate + NADPH + H+ (R03293, EC 1.5.1.2). Catalysed by pyrroline-5-carboxylate reductase: P5cr-2, P5cr.
- L-4-Hydroxyglutamate semialdehyde => L-erythro-4-Hydroxyglutamate. L-erythro-4-Hydroxyglutamate + NADH + H+ <=> L-4-Hydroxyglutamate semialdehyde + NAD+ + H2O (R05051, EC 1.2.1.88). Catalysed by 1-pyrroline-5-carboxylate dehydrogenase: P5CDh1.
- L-erythro-4-Hydroxyglutamate => (4R)-4-Hydroxy-2-oxoglutarate. L-erythro-4-Hydroxyglutamate + 2-Oxoglutarate <=> (4R)-4-Hydroxy-2-oxoglutarate + L-Glutamate (R05052, EC 2.6.1.1). Catalysed by aspartate aminotransferase, cytoplasmic: Got1 (105677263); aspartate aminotransferase, mitochondrial: Got2 (105667557).
- L-1-Pyrroline-3-hydroxy-5-carboxylate => L-erythro-4-Hydroxyglutamate. L-1-Pyrroline-3-hydroxy-5-carboxylate + NAD+ + 2 H2O <=> L-erythro-4-Hydroxyglutamate + NADH + H+ (R04444, EC 1.2.1.88). Catalysed by 1-pyrroline-5-carboxylate dehydrogenase: P5CDh1.
- L-1-Pyrroline-3-hydroxy-5-carboxylate => L-erythro-4-Hydroxyglutamate. L-1-Pyrroline-3-hydroxy-5-carboxylate + NADP+ + 2 H2O <=> L-erythro-4-Hydroxyglutamate + NADPH + H+ (R04445, EC 1.2.1.88). Catalysed by 1-pyrroline-5-carboxylate dehydrogenase: P5CDh1.
- D-Proline => 1-Pyrroline-2-carboxylate. D-Proline + Oxygen <=> 1-Pyrroline-2-carboxylate + Hydrogen peroxide (R02894, EC 1.4.3.3). Catalysed by D-amino-acid oxidase: Daao2 (105672919).
- Peptide => L-Proline. Peptide + H2O <=> L-Proline + Peptide (R00135, EC 3.4.11.5). Catalysed by cytosol aminopeptidase: 105671134.

The pathway described above: Arginine and proline metabolism - Linepithema humile (Argentine ant)
KEGG pathway lhu00330
Class: Metabolism > Amino acid metabolism

Modules complete in this genome
- Polyamine biosynthesis, arginine => ornithine => putrescine (M00134)
- Proline biosynthesis, glutamate => proline (M00015)
- Proline degradation, proline => glutamate (M00970)
- Proline metabolism (M00972)
